Glycosaminoglycan biosynthesis - keratan sulfate - Sinocyclocheilus rhinocerous
KEGG pathway srx00533
Organism: Sinocyclocheilus rhinocerous (Eukaryotes > Animals > Fishes > Cypriniformes)
Genes are placed on KEGG's reference pathway by orthology. The organism may not use every step.
Class: Metabolism > Glycan biosynthesis and metabolism

Keratan sulfate (KS) is a glycosaminoglycan with the basic disaccharide unit of N-acetyllactosamine, Gal(b1-4)GlcNAc(b1-3), with sulfate esters at C-6 of GlcNAc and Gal residues. There are two types of KS distinguished by the protein linkage: type I for N-linked via the N-glycan core structure and type II for O-linked via the O-glycan core 2 structure.

## Genes
- 107726710: alpha-(1,6)-fucosyltransferase-like [K00717; EC 2.4.1.68]
- 107730784: alpha-(1,6)-fucosyltransferase-like [K00717; EC 2.4.1.68]
- 107733188: alpha-(1,6)-fucosyltransferase-like [K00717; EC 2.4.1.68]
- 107752771: alpha-(1,6)-fucosyltransferase-like [K00717; EC 2.4.1.68]
- 107715381: N-acetyllactosaminide beta-1,3-N-acetylglucosaminyltransferase 2-like [K00741; EC 2.4.1.149]
- 107715967: N-acetyllactosaminide beta-1,3-N-acetylglucosaminyltransferase 2-like [K00741; EC 2.4.1.149]
- 107718504: N-acetyllactosaminide beta-1,3-N-acetylglucosaminyltransferase 2-like [K00741; EC 2.4.1.149]
- 107729991: N-acetyllactosaminide beta-1,3-N-acetylglucosaminyltransferase 2-like [K00741; EC 2.4.1.149]
- b3gnt2b (107744608): N-acetyllactosaminide beta-1,3-N-acetylglucosaminyltransferase 2-like [K00741; EC 2.4.1.149]
- 107746084: N-acetyllactosaminide beta-1,3-N-acetylglucosaminyltransferase 2-like isoform X1 [K00741; EC 2.4.1.149]
- 107756177: N-acetyllactosaminide beta-1,3-N-acetylglucosaminyltransferase 2-like [K00741; EC 2.4.1.149]
- 107758521: N-acetyllactosaminide beta-1,3-N-acetylglucosaminyltransferase 2-like [K00741; EC 2.4.1.149]
- 107707882: CMP-N-acetylneuraminate-beta-galactosamide- alpha-2,3-sialyltransferase 1-like [K00780; EC 2.4.3.2, 2.4.3.4]
- 107709084: CMP-N-acetylneuraminate-beta-1,4-galactoside alpha-2,3-sialyltransferase-like isoform X1 [K00781; EC 2.4.3.6]
- st3gal3b (107743372): CMP-N-acetylneuraminate-beta-1,4-galactoside alpha-2,3-sialyltransferase-like isoform X1 [K00781; EC 2.4.3.6]
- st3gal3a (107746606): CMP-N-acetylneuraminate-beta-1,4-galactoside alpha-2,3-sialyltransferase isoform X1 [K00781; EC 2.4.3.6]
- 107747401: CMP-N-acetylneuraminate-beta-1,4-galactoside alpha-2,3-sialyltransferase-like isoform X1 [K00781; EC 2.4.3.6]
- 107707501: carbohydrate sulfotransferase 1-like [K01022; EC 2.8.2.21]
- 107714082: carbohydrate sulfotransferase 1 [K01022; EC 2.8.2.21]
- 107740436: carbohydrate sulfotransferase 1-like [K01022; EC 2.8.2.21]
- 107749314: carbohydrate sulfotransferase 1-like [K01022; EC 2.8.2.21]
- st3gal2 (107738733): CMP-N-acetylneuraminate-beta-galactosamide- alpha-2,3-sialyltransferase 2 [K03368; EC 2.4.3.2, 2.4.3.4]
- 107742884: CMP-N-acetylneuraminate-beta-galactosamide- alpha-2,3-sialyltransferase 2-like [K03368; EC 2.4.3.2, 2.4.3.4]
- 107708964: carbohydrate sulfotransferase 2-like [K04745; EC 2.8.2.-]
- 107722292: carbohydrate sulfotransferase 2-like [K04745; EC 2.8.2.-]
- chst2b (107739140): carbohydrate sulfotransferase 2-like [K04745; EC 2.8.2.-]
- 107741833: carbohydrate sulfotransferase 2-like [K04745; EC 2.8.2.-]
- 107723150: beta-1,4-galactosyltransferase 1-like [K07966; EC 2.4.1.22, 2.4.1.90, 2.4.1.38, 2.4.1.-]
- 107723151: beta-1,4-galactosyltransferase 1-like [K07966; EC 2.4.1.22, 2.4.1.90, 2.4.1.38, 2.4.1.-]
- 107750327: beta-1,4-galactosyltransferase 1-like isoform X1 [K07966; EC 2.4.1.22, 2.4.1.90, 2.4.1.38, 2.4.1.-]
- 107751321: beta-1,4-galactosyltransferase 1-like [K07966; EC 2.4.1.22, 2.4.1.90, 2.4.1.38, 2.4.1.-]
- 107758898: beta-1,4-galactosyltransferase 1-like [K07966; EC 2.4.1.22, 2.4.1.90, 2.4.1.38, 2.4.1.-]
- 107713046: beta-1,4-galactosyltransferase 2-like [K07967; EC 2.4.1.22, 2.4.1.90, 2.4.1.38, 2.4.1.-]
- b4galt2 (107730805): beta-1,4-galactosyltransferase 2 [K07967; EC 2.4.1.22, 2.4.1.90, 2.4.1.38, 2.4.1.-]
- 107712663: beta-1,4-galactosyltransferase 3-like [K07968; EC 2.4.1.90, 2.4.1.38, 2.4.1.-]
- 107713844: beta-1,4-galactosyltransferase 3-like isoform X1 [K07968; EC 2.4.1.90, 2.4.1.38, 2.4.1.-]
- 107717362: beta-1,4-galactosyltransferase 3-like [K07968; EC 2.4.1.90, 2.4.1.38, 2.4.1.-]
- b4galt3 (107737602): beta-1,4-galactosyltransferase 3-like isoform X1 [K07968; EC 2.4.1.90, 2.4.1.38, 2.4.1.-]
- 107719754: beta-1,4-galactosyltransferase 4-like [K07969; EC 2.4.1.90, 2.4.1.275, 2.4.1.-]
- b4galt4 (107752248): beta-1,4-galactosyltransferase 4 [K07969; EC 2.4.1.90, 2.4.1.275, 2.4.1.-]
- 107720736: UDP-GlcNAc:betaGal beta-1,3-N-acetylglucosaminyltransferase 7-like [K09664; EC 2.4.1.-]
- 107731177: UDP-GlcNAc:betaGal beta-1,3-N-acetylglucosaminyltransferase 7-like [K09664; EC 2.4.1.-]
- b3gnt7 (107732665): UDP-GlcNAc:betaGal beta-1,3-N-acetylglucosaminyltransferase 7-like [K09664; EC 2.4.1.-]
- 107745837: UDP-GlcNAc:betaGal beta-1,3-N-acetylglucosaminyltransferase 7-like [K09664; EC 2.4.1.-]
- 107728422: carbohydrate sulfotransferase 6-like [K09671; EC 2.8.2.-]
- 107740250: carbohydrate sulfotransferase 6-like [K09671; EC 2.8.2.-]
